Pyridoxal 5'-phosphate biosynthesis in Orbilia oligospora ATCC 24927

Class: Cofactor biosynthesis. Proteins placed by automatic annotation (unreviewed entries).

Member: pyridoxal 5'-phosphate synthase (glutamine hydrolyzing) (EC 4.3.3.6). Genes: AOL_s00079g291 (G1XCX1)
  aldehydo-D-ribose 5-phosphate + D-glyceraldehyde 3-phosphate + L-glutamine = pyridoxal 5'-phosphate + L-glutamate + phosphate + 3 H2O + H(+) [RHEA:31507]
